Biosynthesis of vancomycin group antibiotics - Luteitalea sp. TBR-22
KEGG pathway lub01055
Organism: Luteitalea sp. TBR-22 (Prokaryotes > Bacteria > Acidobacteriota > Luteitalea)
Projected from a reference pathway through KEGG orthologs, so not all of it need apply to this organism.
Class: Metabolism > Metabolism of terpenoids and polyketides

Reactions
- dTDP-glucose => dTDP-4-oxo-6-deoxy-D-glucose. dTDP-glucose <=> dTDP-4-oxo-6-deoxy-D-glucose + H2O (R06513, EC 4.2.1.46). Catalysed by dTDP-glucose 4,6-dehydratase: TBR22_A29270, rmlB (TBR22_A38870).

Other genes on the map
- TBR22_A01540: glycosyl transferase [K16444; EC 2.4.1.310]
